A KEGG organism pathway
Organism: Micromonospora tulbaghiae (Prokaryotes > Bacteria > Actinomycetota > Micromonospora)
Projected from a reference pathway through KEGG orthologs, so not all of it need apply to this organism.

[Interactions and regulation (reference wiring, genes placed by orthology)]
  CSH63_10790 [penP]/CSH63_18960 [penP] inhibits beta-Lactam antibiotics.
  beta-Lactam antibiotics inhibits CSH63_02290 [ftsI].
  beta-Lactam antibiotics indirectly activates CSH63_30430 [oppA] group (CSH63_30430 [oppA], CSH63_30560 [oppA], CSH63_30435 [oppB], CSH63_30555 [oppB], CSH63_30440 [oppC], CSH63_30550 [oppC], CSH63_30445 [oppD], CSH63_30545 [oppD], CSH63_30450 [oppF], CSH63_30540 [oppF]).
  beta-Lactam antibiotics activates CSH63_20490 [blaR1].
  CSH63_20490 [blaR1] inhibits CSH63_20485 [blaI].
  CSH63_20485 [blaI] represses expression of CSH63_10790 [penP]/CSH63_18960 [penP].
  CSH63_30430 [oppA] group indirectly activates CSH63_00940 [nagZ]/CSH63_13605 [nagZ]/CSH63_18330 [nagZ].
  CSH63_00940 [nagZ]/CSH63_13605 [nagZ]/CSH63_18330 [nagZ] indirectly inhibits CSH63_20485 [blaI].

[Genes]
  CSH63_00940: glycoside hydrolase family 3 [K01207; EC 3.2.1.52]
  CSH63_13605: sugar hydrolase [K01207; EC 3.2.1.52]
  CSH63_18330: glycoside hydrolase [K01207; EC 3.2.1.52]
  CSH63_30430: peptide ABC transporter substrate-binding protein [K15580]
  CSH63_30560: 4-phytase [K15580]
  CSH63_30435: ABC transporter permease [K15581]
  CSH63_30555: ABC transporter permease [K15581]
  CSH63_30440: peptide ABC transporter permease [K15582]
  CSH63_30550: peptide ABC transporter permease [K15582]
  CSH63_30445: methionine ABC transporter ATP-binding protein [K15583]
  CSH63_30545: ABC transporter ATP-binding protein [K15583]
  CSH63_30450: peptide ABC transporter ATP-binding protein [K10823]
  CSH63_30540: peptide ABC transporter ATP-binding protein [K10823]
  CSH63_20490: peptidase M48 [K02172]
  CSH63_20485: penicillinase repressor [K02171]
  CSH63_10790: class A beta-lactamase [K17836; EC 3.5.2.6]
  CSH63_18960: serine hydrolase [K17836; EC 3.5.2.6]
  CSH63_14655: RNA ligase RtcB family protein [K18148]
  CSH63_02290: penicillin-binding protein [K03587; EC 3.4.16.4]

Name of this pathway: beta-Lactam resistance - Micromonospora tulbaghiae
KEGG pathway mtua01501
Class: Human Diseases > Drug resistance: antimicrobial

[Modules complete in this genome]
  beta-Lactam resistance, Bla system (M00627)
